Organism: Pacificibacter maritimus. Proteins placed by automatic annotation (unreviewed entries).

Sub-pathway: (S)-tetrahydrodipicolinate from L-aspartate
Step 1 of 4: aspartate kinase (EC 2.7.2.4). Genes: EDD53_1439 (A0A3N4UF01)
  L-aspartate + ATP = 4-phospho-L-aspartate + ADP [RHEA:23776]
Step 2 of 4: aspartate-semialdehyde dehydrogenase (EC 1.2.1.11). Genes: asd (EDD53_2727, A0A3N4UMN8)
  L-aspartate 4-semialdehyde + phosphate + NADP(+) = 4-phospho-L-aspartate + NADPH + H(+) [RHEA:24284]
Step 3 of 4: 4-hydroxy-tetrahydrodipicolinate synthase (EC 4.3.3.7). Genes: dapA (EDD53_2761, A0A3N4UR51)
  L-aspartate 4-semialdehyde + pyruvate = (2S,4S)-4-hydroxy-2,3,4,5-tetrahydrodipicolinate + H2O + H(+) [RHEA:34171]
Step 4 of 4: 4-hydroxy-tetrahydrodipicolinate reductase (EC 1.17.1.8). Genes: dapB (EDD53_2641, A0A3N4U211)
  (S)-2,3,4,5-tetrahydrodipicolinate + NAD(+) + H2O = (2S,4S)-4-hydroxy-2,3,4,5-tetrahydrodipicolinate + NADH + H(+) [RHEA:35323]
  (S)-2,3,4,5-tetrahydrodipicolinate + NADP(+) + H2O = (2S,4S)-4-hydroxy-2,3,4,5-tetrahydrodipicolinate + NADPH + H(+) [RHEA:35331]

Sub-pathway: LL-2,6-diaminopimelate from (S)-tetrahydrodipicolinate (succinylase route)
Step 1 of 3: 2,3,4,5-tetrahydropyridine-2,6-dicarboxylate N-succinyltransferase (EC 2.3.1.117). Genes: dapD (EDD53_2696, A0A3N4U812)
  (S)-2,3,4,5-tetrahydrodipicolinate + succinyl-CoA + H2O = (S)-2-succinylamino-6-oxoheptanedioate + CoA [RHEA:17325]
Step 3 of 3: succinyl-diaminopimelate desuccinylase (EC 3.5.1.18). Genes: dapE (EDD53_2700, A0A3N4TX26)
  N-succinyl-(2S,6S)-2,6-diaminopimelate + H2O = (2S,6S)-2,6-diaminopimelate + succinate [RHEA:22608]

Sub-pathway: DL-2,6-diaminopimelate from LL-2,6-diaminopimelate
Step 1 of 1: diaminopimelate epimerase (EC 5.1.1.7). Genes: dapF (EDD53_2548, A0A3N4UI22)
  (2S,6S)-2,6-diaminopimelate = meso-2,6-diaminopimelate [RHEA:15393]

Sub-pathway: L-lysine from DL-2,6-diaminopimelate
Step 1 of 1: diaminopimelate decarboxylase (EC 4.1.1.20). Genes: lysA (EDD53_1944, A0A3N4UZZ8)
  meso-2,6-diaminopimelate + H(+) = L-lysine + CO2 [RHEA:15101]

Pathway: L-lysine biosynthesis via DAP pathway (amino-acid biosynthesis) in Pacificibacter maritimus.
